One subsystem of phaeogem Aureococcus anophagefferens, a genome-scale metabolic model of Aureococcus anophagefferens: 7 reactions and 16 genes.

- H+ + AMP + H2O => IMP + ammonium in the cytosol. AMP aminohydrolase, encoded by EGB12030 and EGB08447.
- IMP + H2O + NAD+ <=> XMP + NADH + H+ in the cytosol. IMP:NAD+ oxidoreductase, encoded by (EGB07964) or (EGB08851).
- XMP + H2O => phosphate + xanthosine in the cytosol. Xanthosine 5'-phosphate phosphohydrolase, encoded by (EGB06878) or (EGB02344) or (EGB11922) or (EGB11510) or (EGB12638) or (EGB13031) or (EGB12950) or (EGB07056).
- xanthosine + H2O => D-ribofuranose + xanthine in the cytosol. purine nucleosidase, encoded by EGB10554.
- xanthine + NAD+ + H2O <=> urate + NADH + H+ in the cytosol. xanthine:NAD+ oxidoreductase, encoded by (EGB10159) or (EGB08328).
- IMP + H2O => inosine + phosphate in the cytosol. Inosine 5'-monophosphate phosphohydrolase, encoded by (EGB06878) or (EGB02344) or (EGB11922) or (EGB11510) or (EGB12638) or (EGB13031) or (EGB12950) or (EGB05544) or (EGB07056).
- hypoxanthine + NAD+ + H2O => xanthine + NADH + H+ in the cytosol. Xanthine:NAD+ oxidoreductase, encoded by (EGB10159) or (EGB08328).

Subsystem: adenosine nucleotides degradation I